One subsystem of EMBL GEMs Mycobacterium phlei CCUG 21000, a genome-scale metabolic model of Mycobacterium phlei CCUG 21000: 5 reactions and 3 genes.
The model file names no subsystems; reactions are grouped by the subsystem or pathway that their identifiers have in BiGG, VMH, KEGG or MetaCyc, so a group may be only a fragment of its pathway.

1. Aldehyde dehydrogenase  propanal  NAD
   H2O + NAD+ + Propanal => 2 H+ + NADH + Propionate (n-C3:0)  (cytosol)
   Genes: DYB71_RS23880

2. Aldehyde dehydrogenase  aminoacetaldehyde  NAD
   H2O + NAD+ + Aminoacetaldehyde => Glycine + H+ + NADH  (cytosol)
   Genes: DYB71_RS23880

3. Aldehyde dehydrogenase  hexanal  NAD, EC 1.2.1.3, 1.2.1.36, 1.2.1.48
   H2O + NAD+ + Hexanal => 2 H+ + Hexanoate (n-C6:0) + NADH  (cytosol)
   Genes: DYB71_RS23880

4. Arabinose reductase, EC 1.1.1.2, 1.1.1.21
   L-Arabinose + H+ + NADPH <=> NADP+ + L Arabinitol  (cytosol)
   Genes: DYB71_RS10380 or DYB71_RS10385

5. Inositol catabolic reactions  lumped
   ATP + 2-Inosose => ADP + Dihydroxyacetone phosphate + 2 H+ + Malonate semialdehyde  (cytosol)

Subsystem: Carbohydrates and related molecules